AGORA2 Bacteroides oleiciplenus YIT 12058: Pyruvate metabolism
Organism: Bacteroides oleiciplenus YIT 12058
14 reactions and 16 genes.

1. acetate kinase (ACKr), EC 2.7.2.1
   Acetate + ATP <=> Acetyl phosphate + ADP  (cytosol)
   Genes: g.27474.CDS.2478

2. phosphotransacetylase (PTAr), EC 2.3.1.8
   Acetyl-CoA + phosphate <=> Acetyl phosphate + CoA  (cytosol)
   Genes: g.27474.CDS.2475

3. alcohol dehydrogenase (glycerol) (ALCD19), EC 1.1.1.1
   D-Glyceraldehyde + H+ + NADH <=> Glycerol + NAD+  (cytosol)
   Genes: g.27474.CDS.5004 or g.27474.CDS.2388

4. alcohol dehydrogenase (butanol) (ALCD4), EC 1.1.1.-
   butanol + NAD+ <=> Butanal + H+ + NADH  (cytosol)
   Genes: unknown gene and (g.27474.CDS.3625 or g.27474.CDS.4988)

5. D-Lactate dehydrogenase irreversible (D_LACD), EC 1.1.2.4, 1.1.2.5
   2 Ferricytochrome c + D-lactate => 2 Ferrocytochrome C + 2 H+ + Pyruvate  (cytosol)
   Genes: g.27474.CDS.3451

6. D-Lactate Dehydrogenase (LDH_D), EC 1.1.1.28
   D-lactate + NAD+ <=> H+ + NADH + Pyruvate  (cytosol)
   Genes: g.27474.CDS.3451 or g.27474.CDS.3451

7. pyruvate formate lyase (PFL), EC 2.3.1.54
   CoA + Pyruvate => Acetyl-CoA + Formate  (cytosol)
   Genes: g.27474.CDS.1848 or g.27474.CDS.1921

8. Pyruvate-flavodoxin oxidoreductase (EC 1.2.7.-) (POR4), EC 1.2.7.1
   Acetyl-CoA + CO2 + Reduced ferredoxin <=> CoA + Oxidized ferredoxin + H+ + Pyruvate  (cytosol)
   Genes: g.27474.CDS.5556

9. S lactate acetaldehyde lyase formate forming (LACL)
   L-lactate => Acetaldehyde + Formate  (cytosol)
   Genes: g.27474.CDS.2068

10. Lactaldehyde reductase (glycolaldehyde) (LCAR2)
   glycolaldehyde + H+ + NADH <=> 1,2-Ethanediol + NAD+  (cytosol)
   Genes: g.27474.CDS.453

11. D-lactate dehydrogenase (LDH_D2), EC 1.1.2.4
   D-lactate + Ubiquinone-8 => Pyruvate + Ubiquinol-8  (cytosol)
   Genes: g.27474.CDS.3451

12. Malic Enzyme (NADP) (ME2), EC 1.1.1.40
   L-malate + NADP+ => CO2 + NADPH + Pyruvate  (cytosol)
   Genes: g.27474.CDS.3283

13. Methylglyoxal Synthase (MGSA), EC 4.2.3.3
   Dihydroxyacetone phosphate => methylglyoxal + phosphate  (cytosol)
   Genes: g.27474.CDS.3647 or g.27474.CDS.1293

14. Lactoylglutathione Lyase (LGTHL), EC 4.4.1.5
   Reduced glutathione + methylglyoxal => (R)-S-lactoylglutathionate(1-)  (cytosol)
   Genes: g.27474.CDS.2924

Genes: g.27474.CDS.2478, g.27474.CDS.5004, g.27474.CDS.2388, g.27474.CDS.3625, g.27474.CDS.4988, g.27474.CDS.3451, g.27474.CDS.2068, g.27474.CDS.453, g.27474.CDS.2924, g.27474.CDS.3283, g.27474.CDS.3647, g.27474.CDS.1293, g.27474.CDS.1848, g.27474.CDS.1921, g.27474.CDS.5556, g.27474.CDS.2475